Cronobacter dublinensis MOD1_0743-75
====================================

Carbohydrate-active enzymes of this genome, by CAZy family (locus or protein name [GenBank protein]).
Taxonomy ID: 413497
Lineage: cellular organisms; Bacteria; Pseudomonadati; Pseudomonadota; Gammaproteobacteria; Enterobacterales; Enterobacteriaceae; Cronobacter
Glycoside Hydrolases (GH) in 59 proteins; GlycosylTransferases (GT) in 44 proteins; Polysaccharide Lyases (PL) in 2 proteins; Carbohydrate Esterases (CE) in 4 proteins; Carbohydrate-Binding Modules (CBM) in 11 proteins

GH1 (6): DOX57_017670 [XSF45761.1]; DOX57_001280 [XSF46464.1]; DOX57_008150 [XSF47732.1]; DOX57_015230 [XSF45308.1]; DOX57_007975 [XSF47699.1]; DOX57_017665 [XSF45760.1]
GH2 (2): DOX57_019925 [XSF46181.1]; DOX57_014340 [XSF45133.1]
GH3 (3): DOX57_015660 [XSF45383.1]; DOX57_011145 (BglX) [XSF44543.1]; DOX57_016290 (NagZ) [XSF45502.1]
GH4 (3): DOX57_003830 [XSF46918.1]; DOX57_009545 [XSF48163.1]; DOX57_015700 [XSF45391.1]
GH8 (1): DOX57_005115 (BcsZ) [XSF47160.1]
GH13 (6): DOX57_007210 (TreC) [XSF47557.1]; DOX57_014605 [XSF45184.1]; DOX57_018435 [XSF45896.1]; DOX57_013555 [XSF44984.1]; DOX57_018430 [XSF45895.1]; DOX57_004885 [XSF47116.1]
GH15 (1): DOX57_019825 [XSF46161.1]
GH18+CBM5 (1): DOX57_000855 [XSF46388.1]
GH19 (1): DOX57_015330 [XSF45322.1]
GH19+CBM73 (1): DOX57_000115 [XSF46251.1]
GH20 (1): DOX57_018180 [XSF48232.1]
GH23 (4): DOX57_009395 (MltF) [XSF47951.1]; DOX57_012820 (EmtA) [XSF44853.1]; DOX57_007425 (MltC) [XSF48144.1]; DOX57_001000 (SltY) [XSF46414.1]
GH23+CBM50 (1): DOX57_020200 (MltD) [XSF46231.1]
GH24 (2): DOX57_001480 [XSF46500.1]; DOX57_008940 [XSF47874.1]
GH31 (2): DOX57_004875 (YicI) [XSF47114.1]; DOX57_017505 [XSF45729.1]
GH32 (1): DOX57_001770 [XSF46558.1]
GH36 (1): DOX57_003325 [XSF46828.1]
GH37 (2): DOX57_012840 [XSF44857.1]; DOX57_014335 [XSF45132.1]
GH42 (1): DOX57_001330 [XSF46474.1]
GH43 (1): DOX57_000445 [XSF48101.1]
GH51 (1): DOX57_014875 [XSF45237.1]
GH53 (1): DOX57_001335 [XSF46475.1]
GH65 (1): DOX57_013590 [XSF44991.1]
GH73 (1): DOX57_016430 (FlgJ) [XSF45530.1]
GH77 (1): DOX57_005635 (MalQ) [XSF47261.1]
GH88 (1): DOX57_017340 [XSF45696.1]
GH102 (1): DOX57_008285 (MltA) [XSF47757.1]
GH103 (1): DOX57_008615 (MltB) [XSF47819.1]
GH105 (1): DOX57_012280 [XSF44751.1]
GH108 (1): DOX57_000865 [XSF46390.1]
GH154 (1): DOX57_017330 [XSF45694.1]
GH186 (2): DOX57_016580 (MdoG) [XSF48219.1]; DOX57_013940 [XSF45057.1]
GHnc (2): DOX57_004890 [XSF47117.1]; DOX57_003815 [XSF46915.1]
GT1 (1): DOX57_007510 [XSF47612.1]
GT2 (12): DOX57_001035 [XSF46421.1]; DOX57_016575 (MdoH) [XSF45559.1]; DOX57_011345 (WcaA) [XSF44582.1]; DOX57_014370 [XSF45139.1]; DOX57_005105 (BcsA) [XSF47158.1]; DOX57_011365 (WcaE) [XSF44584.1]; DOX57_004615 [XSF47066.1]; DOX57_004605 [XSF47064.1]; DOX57_005295 [XSF47194.1]; DOX57_011485 [XSF44608.1]; DOX57_004810 [XSF47104.1]; DOX57_004670 [XSF47076.1]
GT4 (5): DOX57_004625 [XSF47068.1]; DOX57_011390 (WcaI) [XSF44589.1]; DOX57_011420 (WcaL) [XSF44595.1]; DOX57_011355 (WcaC) [XSF44583.1]; DOX57_004620 [XSF47067.1]
GT5 (1): DOX57_005585 (GlgA) [XSF47251.1]
GT9 (3): DOX57_004630 (RfaQ) [XSF47069.1]; DOX57_004640 (RfaF) [XSF47071.1]; DOX57_004635 (RfaC) [XSF47070.1]
GT19 (1): DOX57_000135 (LpxB) [XSF46255.1]
GT20 (2): DOX57_005235 [XSF47183.1]; DOX57_012155 (OtsA) [XSF44727.1]
GT26 (1): DOX57_002895 (WecG) [XSF48119.1]
GT28 (1): DOX57_000545 (MurG) [XSF46330.1]
GT30 (1): DOX57_004610 (WaaA) [XSF47065.1]
GT35 (2): DOX57_005590 (GlgP) [XSF47252.1]; DOX57_005630 (MalP) [XSF47260.1]
GT41 (1): DOX57_011925 [XSF44687.1]
GT51 (4): DOX57_005735 (MrcA) [XSF47281.1]; DOX57_009560 (PbpC) [XSF48164.1]; DOX57_002135 (MtgA) [XSF46625.1]; DOX57_000285 (MrcB) [XSF46284.1]
GT56 (1): DOX57_002905 [XSF46755.1]
GT60 (1): DOX57_018665 [XSF45940.1]
GT107+GT107 (1): DOX57_001020 [XSF46418.1]
GT112 (1): DOX57_015585 [XSF45370.1]
GT119 (2): DOX57_000550 (FtsW) [XSF46331.1]; DOX57_018355 (MrdB) [XSF45880.1]
GT120 (1): DOX57_002900 (WzyE) [XSF46754.1]
GT121 (1): DOX57_004665 [XSF48132.1]
GTnc (1): DOX57_004675 [XSF47077.1]
PL22 (2): DOX57_008090 [XSF47720.1]; DOX57_008080 [XSF47718.1]
CE8 (2): DOX57_017810 [XSF45788.1]; DOX57_014715 [XSF45206.1]
CE9 (1): DOX57_018210 (NagA) [XSF45858.1]
CE11 (1): DOX57_000515 (LpxC) [XSF46324.1]
CBM34+GH13 (1): DOX57_019500 (MalZ) [XSF46099.1]
CBM48+GH13 (2): DOX57_005575 (GlgX) [XSF47249.1]; DOX57_005570 (GlgB) [XSF47248.1]
CBM50 (4): DOX57_012330 (LysM) [XSF48190.1]; DOX57_008040 (ActS) [XSF47711.1]; DOX57_008525 (NlpD) [XSF47802.1]; DOX57_012405 (MepM) [XSF44775.1]
CBMnc (1): DOX57_007005 [XSF47517.1]